Glutathione biosynthesis in Weissella soli

Class: Sulfur metabolism. Proteins placed by automatic annotation (unreviewed entries).

Sub-pathway: glutathione from L-cysteine and L-glutamate
Step 1 of 2: glutamate--cysteine ligase (EC 6.3.2.2). Genes: DFP99_1572 (A0A288QZ18)
  L-cysteine + L-glutamate + ATP = gamma-L-glutamyl-L-cysteine + ADP + phosphate + H(+) [RHEA:13285]
